Thiamine diphosphate biosynthesis in Tangfeifania diversioriginum

Class: Cofactor biosynthesis. Proteins placed by automatic annotation (unreviewed entries).

Sub-pathway: thiamine diphosphate from thiamine phosphate
Step 1 of 1: thiamine-phosphate kinase (EC 2.7.4.16). Genes: thiL (SAMN05444280_101140, A0A1M6AB58)
  thiamine phosphate + ATP = thiamine diphosphate + ADP [RHEA:15913]
